Pathway: Acarbose and validamycin biosynthesis - Vibrio diabolicus
KEGG pathway vdb00525
Organism: Vibrio diabolicus (Prokaryotes > Bacteria > other Gammaproteobacteria > Vibrio)
Projected from a reference pathway through KEGG orthologs, so not all of it need apply to this organism.
Class: Metabolism > Biosynthesis of other secondary metabolites

Reactions:
* D-Glucose 1-phosphate => dTDP-glucose. dTTP + D-Glucose 1-phosphate <=> Diphosphate + dTDP-glucose (R02328, EC 2.7.7.24). Catalysed by glucose-1-phosphate thymidylyltransferase: rfbA (AL552_09345).
* dTDP-glucose => dTDP-4-oxo-6-deoxy-D-glucose. dTDP-glucose <=> dTDP-4-oxo-6-deoxy-D-glucose + H2O (R06513, EC 4.2.1.46). Catalysed by dTDP-glucose 4,6-dehydratase: rfbB (AL552_09340).

Compounds on the reference map, across all species:
D-Glucose 1-phosphate; dTDP-glucose; dTDP-4-amino-4,6-dideoxy-D-glucose; Acarbose; dTDP-4-oxo-6-deoxy-D-glucose; Validamycin A; 2-epi-5-epi-Valiolone; 2-epi-5-epi-Valiolone 7-phosphate; 5-epi-Valiolone 7-phosphate; 5-epi-Valiolone; 2-Keto-5-epi-valiolone; Valienone; Valienone 7-phosphate; Salbostatin; Cetoniacytone A; Validoxylamine A; alpha-D-Sedoheptulopyranose 7-phosphate; Acarbose 7IV-phosphate; 5-epi-Valiolol 7-phosphate; 1-epi-Valienol 7-phosphate; 1,7-Diphospho-1-epi-valienol; NDP-1-epi-valienol 7-phosphate; dTDP-acarviose-7-phosphate; 1-epi-Valienol 1-phosphate; NDP-1-epi-valienol; Salbostatin 6'-phosphate; Validamine 7-phosphate; Validone 7-phosphate; Validoxylamine A 7'-phosphate; 2-Amino-5-epi-valiolone; 2-Aminovalienone; Cetoniacytone B; Validamycin B; Valienol 1-phosphate; GDP-valienol; Valienol 7-phosphate

Related pathways:
* Pentose phosphate pathway; Amino sugar and nucleotide sugar metabolism
